# Quorum sensing - Flaviflexus ciconiae
KEGG pathway flh02024
Organism: Flaviflexus ciconiae (Prokaryotes > Bacteria > Actinomycetota > Flaviflexus)
Projected from a reference pathway through KEGG orthologs, so not all of it need apply to this organism.
Class: Cellular Processes > Cellular community - prokaryotes

[Interactions and regulation (reference wiring, genes placed by orthology)]
* EJ997_09355 [luxS] is linked to R-THMF (relation type not given).

[Genes]
* EJ997_09355: S-ribosylhomocysteine lyase [K07173; EC 4.4.1.21]
* EJ997_04000: anthranilate synthase component I [K01657; EC 4.1.3.27]
* EJ997_02415: 3-deoxy-7-phosphoheptulonate synthase class II [K01626; EC 2.5.1.54]
* EJ997_11525: N-acyl homoserine lactonase family protein [K13075; EC 3.1.1.81]
* EJ997_05305: VWA domain-containing protein [K20276]
* EJ997_05980: hypothetical protein [K20276]
* EJ997_01510: long-chain fatty acid--CoA ligase [K01897; EC 6.2.1.3]
* EJ997_05480: long-chain fatty acid--CoA ligase [K01897; EC 6.2.1.3]
* EJ997_06215: long-chain fatty acid--CoA ligase [K01897; EC 6.2.1.3]
* EJ997_09135: long-chain fatty acid--CoA ligase [K01897; EC 6.2.1.3]
* EJ997_10590: Crp/Fnr family transcriptional regulator [K10914]
* EJ997_07130: ABC transporter substrate-binding protein [K02035]
* EJ997_03605: ABC transporter substrate-binding protein [K02035]
* EJ997_00580: ABC transporter substrate-binding protein [K02035]
* EJ997_00585: ABC transporter permease [K02033]
* EJ997_07125: ABC transporter permease [K02033]
* EJ997_03600: ABC transporter permease [K02033]
* EJ997_00590: ABC transporter permease [K02034]
* EJ997_07120: dipeptide/oligopeptide/nickel ABC transporter permease/ATP-binding protein [K02031]
* EJ997_03595: ABC transporter permease [K02034]
* EJ997_00595: ABC transporter ATP-binding protein [K02031]
* EJ997_00125: ABC transporter ATP-binding protein [K02031]
* EJ997_03590: ABC transporter ATP-binding protein [K02031]
* yidC (EJ997_09495): membrane protein insertase YidC [K03217]
* secE (EJ997_00530): preprotein translocase subunit SecE [K03073]
* secG (EJ997_03845): preprotein translocase subunit SecG [K03075]
* secY (EJ997_00900): preprotein translocase subunit SecY [K03076]
* yajC (EJ997_03030): preprotein translocase subunit YajC [K03210]
* secA (EJ997_07185): preprotein translocase subunit SecA [K03070; EC 7.4.2.8]
* ftsY (EJ997_06060): signal recognition particle-docking protein FtsY [K03110]
* EJ997_06050: signal recognition particle protein [K03106; EC 3.6.5.4]
